A KEGG organism pathway
Organism: Parachlamydia acanthamoebae (Prokaryotes > Bacteria > Chlamydiota > Parachlamydia)
The steps and any description are KEGG's general ones. This genome's genes are matched to them by orthology.

## Interactions and regulation (reference wiring, genes placed by orthology)
Key: -> activation, -| inhibition, => induced expression, =| repressed expression, --- binding, -+- dissociation, ..> indirect effect, -/- lost interaction, ... state change.
Orthophosphate is linked to PUV_03680 [phoR] (relation type not given)
PUV_03680 [phoR] -> regX3 (phosphorylation)
D-Glucose 6-phosphate is linked to uhpC/PUV_24360 [uhpC] (relation type not given)
Potassium cation -> kdpD
Acetoacetate is linked to atoS (relation type not given)
atoS -> atoC (phosphorylation)
atoC => PUV_22440 [ACAT]
the complex of tar1 group (tar1, tar7, tar5, tar6, tar2, tar3) + cheW1/cheW2 + cheA1 -> cheB (phosphorylation)
cheB -| tar1 group (demethylation)
cheR -> tar1 group (methylation)

## Genes
PUV_03680: putative uncharacterized protein [K07636; EC 2.7.13.3]
regX3 (PUV_00790): sensory transduction protein regX3 [K07658]
htrA (PUV_27080): DO Serine protease [K04771; EC 3.4.21.107]
kdpD (PUV_26190): sensor protein kdpD [K07646; EC 2.7.13.3]
kdpA (PUV_26220): potassium-transporting ATPase A chain [K01546]
kdpB (PUV_26210): potassium-transporting ATPase B chain [K01547; EC 7.2.2.6]
kdpC (PUV_26200): potassium-transporting ATPase C chain [K01548]
dnaA1 (PUV_12480): chromosomal replication initiator protein dnaA 1 [K02313]
dnaA2 (PUV_22670): chromosomal replication initiator protein dnaA 2 [K02313]
PUV_20790: putative uncharacterized protein [K07260; EC 3.4.17.14]
PUV_03460: putative uncharacterized protein [K20483; EC 3.13.2.4]
spaC (PUV_03450): subtilin biosynthesis protein spaC [K20484; EC 3.13.2.4]
PUV_24360: putative hexose phosphate transport protein [K07783]
uhpC (PUV_22350): putative hexose phosphate transport protein [K07783]
PUV_17460: putative uncharacterized protein [K20264]
ampC-A (PUV_07560): beta-lactamase [K01467; EC 3.5.2.6]
ampC-B (PUV_11190): beta-lactamase [K01467; EC 3.5.2.6]
glnA (PUV_13460): glutamine synthetase [K01915; EC 6.3.1.2]
atoS (PUV_11350): signal transduction histidine-protein kinase AtoS [K07710; EC 2.7.13.3]
atoC (PUV_11340): acetoacetate metabolism regulatory protein AtoC [K07714]
PUV_22440: putative uncharacterized protein [K00626; EC 2.3.1.9]
rpoN (PUV_24250): RNA polymerase sigma-54 factor [K03092]
cheW3 (PUV_17240): chemotaxis signal transduction protein CheW [K03408]
cheA2 (PUV_17260): chemotaxis protein histidine kinase and related kinases CheA [K03407; EC 2.7.13.3]
cheR (PUV_12140): methylase of chemotaxis methyl-accepting proteins CheR [K13486]
tar1 (PUV_00740): methyl-accepting chemotaxis protein Tar [K13487]
tar7 (PUV_22780): methyl-accepting chemotaxis protein Tar [K13487]
tar5 (PUV_19670): methyl-accepting chemotaxis protein Tar [K13487]
tar6 (PUV_19680): methyl-accepting chemotaxis protein Tar [K13487]
tar2 (PUV_11580): methyl-accepting chemotaxis protein Tar [K13487]
tar3 (PUV_11590): methyl-accepting chemotaxis protein Tar [K13487]
cheW1 (PUV_12130): chemotaxis signal transduction protein CheW [K13488]
cheW2 (PUV_12150): chemotaxis signal transduction protein CheW [K13489]
cheA1 (PUV_12160): chemotaxis protein histidine kinase and related kinases CheA [K13490]
cheB (PUV_19780): chemotaxis response regulator CheB [K13491; EC 3.1.1.61]
PUV_26660: putative uncharacterized protein [K00404; EC 7.1.1.9]
PUV_26650: putative uncharacterized protein [K00405]
cydA (PUV_10270): cytochrome d ubiquinol oxidase subunit 1 [K00425; EC 7.1.1.7]
cydB (PUV_10260): cytochrome d ubiquinol oxidase subunit 2 [K00426; EC 7.1.1.7]
PUV_01910: putative uncharacterized protein [K12340]
PUV_24400: putative uncharacterized protein [K12340]
PUV_02340: putative uncharacterized protein [K01991]
wza (PUV_02220): putative polysaccharide export protein wza [K01991]
PUV_12520: putative low molecular weight protein-tyrosine-phosphatase slr0328 [K25307; EC 3.1.3.48]

This pathway is Two-component system - Parachlamydia acanthamoebae.
KEGG pathway puv02020
Class: Environmental Information Processing > Signal transduction
